Platelet Aggregation (Plug Formation)

Organism: Mus musculus
Source: Reactome R-MMU-76009

Inferred computationally, by protein orthology, from the curated human pathway; names of forms and residue numbers follow that pathway's proteins.

Evidence (PubMed): 17585075, 18174460

Part of: Platelet activation, signaling and aggregation
Child pathways:
- Integrin signaling
- Adrenaline signalling through Alpha-2 adrenergic receptor

Steps:

Step 1. Thrombin binding to GP1b:IX:V
Inputs: GpIb-IX-V:Collagen type I fibril:vWF [plasma membrane] + activated thrombin (factor IIa) [extracellular region]
Outputs: GP1b-IX-V complex:activated thrombin (factor IIa) [plasma membrane]
Where:
  GpIb-IX-V:Collagen type I fibril:vWF = complex of Collagen type I fibril:vWF, GPIb-IX-V
  Collagen type I fibril:vWF = complex of Collagen type I fibril, VWF(23-763)
  GPIb-IX-V = complex of GP5, 2 GPIb, 2 GP9
  GPIb = complex of 2 GP1BB, GP1BA
  activated thrombin (factor IIa) = complex of F2(315-363), F2(364-622), 6 Ca2+
  GP1b-IX-V complex:activated thrombin (factor IIa) = complex of GpIb-IX-V:Collagen type I fibril:vWF, activated thrombin (factor IIa)
Evidence (PubMed): 12855811, 11084032

Genes (sub-pathways included) (35): Adra2a, Adra2b, Adra2c, Akt1, Apbb1ip, Bcar1, Crk, Csk, F2, Fga, Fgb, Fgg, Fn1, Gp1ba, Gp1bb, Gp5, Gp9, Grb2, Itga2b, Itgb3, Pdpk1, Ptk2, Ptpn1, Rap1a, Rap1b, Rapgef3, Rapgef4, Rasgrp1, Rasgrp2, Shc1, Sos1, Src, Syk, Tln1, Vwf